# Cell cycle organisation > mitosis and meiosis > chromosome segregation > centromere assembly and maintenance > chromosome passenger complex (CPC) > component BORR

Organism: Ceratophyllum demersum
Source: MapMan bin assignment (PLAZA 5.0)

Genes assigned to this bin (3):
- CDE04G3174
- CDE04G3300
- CDE06G2627

Identifier: 13.3.2.2.1.3
Parent bin: Cell cycle organisation > mitosis and meiosis > chromosome segregation > centromere assembly and maintenance > chromosome passenger complex (CPC)
